N(7)-methylguanine-tRNA biosynthesis in Secundilactobacillus mixtipabuli

Class: tRNA modification. Proteins placed by automatic annotation (unreviewed entries).

Member: tRNA (guanine(46)-N(7))-methyltransferase (EC 2.1.1.33). Genes: trmB (IWT30_00349, A0A1Z5I9L1)
  guanosine(46) in tRNA + S-adenosyl-L-methionine = N(7)-methylguanosine(46) in tRNA + S-adenosyl-L-homocysteine [RHEA:42708]
